Pathway: Novobiocin biosynthesis - Desulfosarcina alkanivorans
KEGG pathway dalk00401
Organism: Desulfosarcina alkanivorans (Prokaryotes > Bacteria > Thermodesulfobacteriota > Desulfosarcina)
Genes are placed on KEGG's reference pathway by orthology. The organism may not use every step.
Only part of this genome's gene assignments is listed here.
Class: Metabolism > Biosynthesis of other secondary metabolites

Reactions
  L-Tyrosine <=> 3-(4-Hydroxyphenyl)pyruvate. L-Tyrosine + 2-Oxoglutarate <=> 3-(4-Hydroxyphenyl)pyruvate + L-Glutamate (R00734, EC 2.6.1.1, 2.6.1.9). Catalysed by aspartate aminotransferase: aspB (DSCA_35230); histidinol-phosphate aminotransferase: hisC2 (DSCA_04890); aspartate aminotransferase: DSCA_43850.
